A KEGG organism pathway
Organism: Polaromonas sp. JS666 (Prokaryotes > Bacteria > Betaproteobacteria > Polaromonas)
Genes are placed on KEGG's reference pathway by orthology. The organism may not use every step.

## Reactions
* L-Aspartate => 4-Phospho-L-aspartate. ATP + L-Aspartate <=> ADP + 4-Phospho-L-aspartate (R00480, EC 2.7.2.4). Catalysed by aspartate kinase: Bpro_2860.
* Sulfate => Adenylyl sulfate. ATP + Sulfate <=> Diphosphate + Adenylyl sulfate (R00529, EC 2.7.7.4). Catalysed by sulfate adenylyltransferase subunit 1: Bpro_2335; sulfate adenylyltransferase subunit 2: Bpro_2336.
* Pyruvate + L-Aspartate 4-semialdehyde => (2S,4S)-4-Hydroxy-2,3,4,5-tetrahydrodipicolinate. L-Aspartate 4-semialdehyde + Pyruvate <=> (2S,4S)-4-Hydroxy-2,3,4,5-tetrahydrodipicolinate + H2O (R10147, EC 4.3.3.7). Catalysed by 4-hydroxy-tetrahydrodipicolinate synthase: Bpro_3170, Bpro_3814, Bpro_2195, Bpro_2209, Bpro_0687.
* (2S,4S)-4-Hydroxy-2,3,4,5-tetrahydrodipicolinate => 2,3,4,5-Tetrahydrodipicolinate. 2,3,4,5-Tetrahydrodipicolinate + NAD+ + H2O <=> (2S,4S)-4-Hydroxy-2,3,4,5-tetrahydrodipicolinate + NADH + H+ (R04198, EC 1.17.1.8). Catalysed by 4-hydroxy-tetrahydrodipicolinate reductase: Bpro_4608.
* (2S,4S)-4-Hydroxy-2,3,4,5-tetrahydrodipicolinate => 2,3,4,5-Tetrahydrodipicolinate. 2,3,4,5-Tetrahydrodipicolinate + NADP+ + H2O <=> (2S,4S)-4-Hydroxy-2,3,4,5-tetrahydrodipicolinate + NADPH + H+ (R04199, EC 1.17.1.8). Catalysed by 4-hydroxy-tetrahydrodipicolinate reductase: Bpro_4608.
* (S)-4-Hydroxymandelate => 4-Hydroxyphenylglyoxylate. (S)-4-Hydroxymandelate + Oxygen <=> 4-Hydroxyphenylglyoxylate + Hydrogen peroxide (R06633, EC 1.1.3.46). Catalysed by 4-hydroxymandelate oxidase: Bpro_3049.

## Other genes on the map
* Bpro_3612: aspartate semialdehyde dehydrogenase [K00133; EC 1.2.1.11]

Name of this pathway: Monobactam biosynthesis - Polaromonas sp. JS666
KEGG pathway pol00261
Class: Metabolism > Biosynthesis of other secondary metabolites

Monobactams are beta-lactam antibiotics containing a monocyclic beta-lactam nucleus, which is structurally different from penicillin and cephalosporin core structures with another fused ring. This diagram shows biosynthesis of nocardicin A, a naturally occurring monobactam, via the pentapeptide formed by condensation of L-4-hydroxyphenylglycine (L-pHPG), L-arginine and L-serine. Other naturally occurring monobactams are also shown but the biosynthetic pathway is not yet fully characterized. Sulfazecin and other 3-aminomonobactamic acid derivatives are derived from serine or threonine, and tabtoxinine-beta-lactam is a phytotoxin. Aztreonam, a synthetic monobactam originally isolated as SQ 26,180 from Chromobacterium violaceum, is the first clinically used monobactam.
